N(7)-methylguanine-tRNA biosynthesis in Marinobacter mobilis

Class: tRNA modification. Proteins placed by automatic annotation (unreviewed entries).

Member: tRNA (guanine(46)-N(7))-methyltransferase (EC 2.1.1.33). Genes: trmB (SAMN04487960_10581, A0A1H2XKL5)
  guanosine(46) in tRNA + S-adenosyl-L-methionine = N(7)-methylguanosine(46) in tRNA + S-adenosyl-L-homocysteine [RHEA:42708]
